One subsystem of 1802.11 (emmamglass/ProbioticsAndWomensHealth), a genome-scale metabolic model of Mycobacterium farcinogenes: 25 reactions and 28 genes.
The model file names no subsystems; reactions are grouped by the subsystem or pathway that their identifiers have in BiGG, VMH, KEGG or MetaCyc, so a group may be only a fragment of its pathway.
Identifiers like mlt:VC82_1162 are KEGG genes, often of other species, which seem to stand in for this genome's matching genes.

reaction | equation | compartment | EC | gene rule | PMID
Ethanolamine-Phosphate Phosphate-Lyase (Deaminating; Acetaldehyde-Forming) | Phosphoethanolamine + H2O => Phosphate + NH3 + Acetaldehyde | cytosol | 4.2.3.2 | mlt:VC82_1162 | -
Phsophatidyl-L-serine carboxy-lyase | ps_BS + H+ <=> Phosphatidylethanolamine + CO2 | cytosol | 4.1.1.65 | tpar:AV541_04870 or myv:G155_26125 | -
Phosphatidylethanolamine phosphatidohydrolase | H2O + Phosphatidylethanolamine <=> 1,2-diacyl-sn-glycerol 3-phosphate + H+ + Aminoethanol | cytosol | 3.1.4.4 | pfg:AB870_00235 or mmai:sS8_2624 or buq:AC233_34115 | -
Ethanolamine Ammonia-Lyase (Acetaldehyde-Forming) | Aminoethanol => NH3 + Acetaldehyde | cytosol | 4.3.1.7 | myv:G155_07765 or mft:XA26_15490 | -
Phosphatidylcholine phosphatidohydrolase | Lecithin + H2O <=> H+ + Choline + 1,2-diacyl-sn-glycerol 3-phosphate | cytosol | 3.1.4.4 | pfg:AB870_00235 or mmai:sS8_2624 or buq:AC233_34115 | -
CDPdiacylglycerol phosphatidylhydrolase | H2O + CDP-diacylglycerol <=> CMP + 2 H+ + 1,2-diacyl-sn-glycerol 3-phosphate | cytosol | 3.6.1.26 | mft:XA26_47910 | -
CTP:phosphatidate cytidyltransferase | CTP + 1,2-diacyl-sn-glycerol 3-phosphate <=> PPi + CDP-diacylglycerol | cytosol | 2.7.7.41 | myv:G155_11975 | -
Cdp-Diacylglycerol:Phosphatidylglycerol 3-Phosphatidyltransferase | CDP-diacylglycerol + Phosphatidylglycerol <=> Cardiolipin + CMP + H+ | cytosol | 2.7.8.- | myv:G155_16605 | -
cardiolipin synthase | 2 Phosphatidylglycerol <=> Cardiolipin + Glycerol | cytosol | 2.7.8.- | xph:XppCFBP6546_13635 or hoh:Hoch_4078 or caba:SBC2_45820 or myv:G155_14065 | -
CDPdiacylglycerol:sn-glycerol-3-phosphate 3-phosphatidyltransferase | Glycerol-3-phosphate + CDP-diacylglycerol <=> Phosphatidylglycerophosphate + CMP + H+ | cytosol | 2.7.8.5 | myv:G155_12700 or mdx:BTO20_19345 | -
Phosphatidylethanolamine 1-acylhydrolase | H2O + Phosphatidylethanolamine <=> L-1-Lysophosphatidylethanolamine + Carboxylic acid + H+ | cytosol | 3.1.1.32 | bbt:BBta_4965 | -
Phosphatidylserine 1-acylhydrolase | H2O + ps_BS <=> 2-Acyl-sn-glycero-3-phosphoserine + Carboxylic acid + H+ | cytosol | 3.1.1.32 | bbt:BBta_4965 | -
L-2-Lysophosphatidylethanolamine aldehydohydrolase | L-1-Lysophosphatidylethanolamine + H2O <=> Carboxylic acid + H+ + Glycerophosphoethanolamine | cytosol | 3.1.1.5 | aym:YM304_37040 | -
1-Acyl-sn-glycero-3-phosphoethanolamine aldehydohydrolase | L-2-Lysophosphatidylethanolamine + H2O <=> Carboxylic acid + H+ + Glycerophosphoethanolamine | cytosol | 3.1.1.5 | aym:YM304_37040 | -
2-Lysophosphatidylcholine Acylhydrolase | 2-Lysolecithin + H2O <=> Carboxylic acid + H+ + Glycerophosphocholine | cytosol | 3.1.1.5 | aym:YM304_37040 | -
Sn-Glycero-3-Phosphocholine Glycerophosphohydrolase | Glycerophosphocholine + H2O => Choline + H+ + Glycerol-3-phosphate | cytosol | 3.1.4.2, 3.1.4.46 | myv:G155_28775 or msm:MSMEG_6423 | -
RXN-6841 | Glycerol-3-phosphate + FAD <=> Glycerone-phosphate + FADH2 | cytosol | 1.1.5.3, 1.1.99.5 | slr:L21SP2_0612 or myv:G155_26435 or myv:G155_18600 or myv:G155_08910 | -
1.1.1.8-RXN | NAD + Glycerol-3-phosphate <=> NADH + H+ + Glycerone-phosphate | cytosol | 1.1.1.8, 1.1.1.94 | myv:G155_11515 or myv:G155_25160 | -
Glycerol-3-Phosphate Dehydrogenase (Nad(P)+)-(Nadp) | NADP + Glycerol-3-phosphate <=> NADPH + H+ + Glycerone-phosphate | cytosol | 1.1.1.94 | myv:G155_11515 or myv:G155_25160 | -
2-Acyl-sn-glycero-3-phosphocholine acylhydrolase | H2O + 3-Lysolecithin <=> H+ + Glycerophosphocholine + Fatty acid | cytosol | 3.1.1.5 | aym:YM304_37040 | -
Phosphatidylcholine 1-acylhydrolase | H2O + Lecithin <=> 3-Lysolecithin + H+ + Fatty acid | cytosol | 3.1.1.32 | bbt:BBta_4965 | -
Glycerophosphodiester phosphodiesterase (Glycerophosphoethanolamine) | Glycerophosphoethanolamine + H2O => Aminoethanol + H+ + Glycerol-3-phosphate | cytosol | 3.1.4.2, 3.1.4.46 | myv:G155_28775 or msm:MSMEG_6423 | -
S-Adenosyl-L-methionine:phosphatidylethanolamine N-methyltransferase | S-Adenosyl-L-methionine + Phosphatidylethanolamine <=> Phosphatidyl-N-methylethanolamine + S-Adenosyl-homocysteine + H+ | cytosol | 2.1.1.17 | chri:DK842_09400 | -
S-Adenosyl-L-Methionine:Phosphatidyl-N-Dimethylethanolamine N-Methyltransferase | Phosphatidyl-N-dimethylethanolamine + S-Adenosyl-L-methionine <=> S-Adenosyl-homocysteine + H+ + Lecithin | cytosol | 2.1.1.71 | chri:DK842_09400 | -
Phosphatidyl-N-Methylethanolamine N-Methyltransferase | S-Adenosyl-L-methionine + Phosphatidyl-N-methylethanolamine <=> S-Adenosyl-homocysteine + H+ + Phosphatidyl-N-dimethylethanolamine | cytosol | 2.1.1.71 | chri:DK842_09400 | -

Subsystem: Glycerophospholipid metabolism